# RNA processing > pre-mRNA splicing > U2-type-intron-specific major spliceosome > U5 small nuclear ribonucleoprotein particle (snRNP) > protein factor (SNU114/U5-116kDa)

Organism: Lonicera japonica
Source: MapMan bin assignment (PLAZA 5.0)

Genes assigned to this bin (1):
- Lj7A450G51

Identifier: 16.2.1.4.2
Parent bin: RNA processing > pre-mRNA splicing > U2-type-intron-specific major spliceosome > U5 small nuclear ribonucleoprotein particle (snRNP)
